L-homocysteine biosynthesis in Talaromyces atroroseus

Class: Amino-acid biosynthesis. Proteins placed by automatic annotation (unreviewed entries).

Sub-pathway: L-homocysteine from S-adenosyl-L-homocysteine
Step 1 of 1: adenosylhomocysteinase (EC 3.13.2.1). Genes: UA08_04461 (A0A225AEW4)
  S-adenosyl-L-homocysteine + H2O = L-homocysteine + adenosine [RHEA:21708]
